Phytohormone action > signalling peptides > CRP (cysteine-rich-peptide) category > EPF/EPFL-peptide activity > ERF-peptide receptor (ER)
Physcomitrium patens, MapMan bin assignment (MapMan store resource 542)

Identifier: 11.10.2.3.2
Parent bin: Phytohormone action > signalling peptides > CRP (cysteine-rich-peptide) category > EPF/EPFL-peptide activity

Genes assigned to this bin (4):
- pp3c18_10870v3.1
- pp3c21_9500v3.1
- pp3c22_10630v3.1
- pp3c2_22410v3.1
